# Glutathione metabolism - Roseomonas cutis
KEGG pathway rcd00480
Organism: Roseomonas cutis (Prokaryotes > Bacteria > Alphaproteobacteria > Roseomonas)
The steps and any description are KEGG's general ones. This genome's genes are matched to them by orthology.
Only part of this genome's gene assignments is listed here.
Class: Metabolism > Metabolism of other amino acids

## Reactions
* 5-Oxoproline => L-Glutamate. ATP + 5-Oxoproline + 2 H2O <=> ADP + Orthophosphate + L-Glutamate (R00251, EC 3.5.2.9). Catalysed by 5-oxoprolinase (ATP-hydrolysing): LPC08_15410.
* NADPH + Glutathione disulfide => NADP+ + Glutathione. 2 Glutathione + NADP+ <=> Glutathione disulfide + NADPH + H+ (R00115, EC 1.8.1.7). Catalysed by glutathione reductase (NADPH): gorA (LPC08_07500).
